Organism: Rosa chinensis
Source: RchinensisCyc enzyme list, placed on PMN pathways by enzyme name (computationally predicted pathway/genome database)

Reactions in order:
1. L-homoserine + ATP => H+ + O-phospho-L-homoserine + ADP (EC 2.7.1.39)
   enzyme: homoserine kinase, encoded by RcHm_v2.0_Chr6g0280961
2. O-phospho-L-homoserine + H2O => phosphate + L-threonine (EC 4.2.3.1)
   enzyme: threonine synthase, encoded by RcHm_v2.0_Chr2g0094161, RcHm_v2.0_Chr2g0144621, RcHm_v2.0_Chr1g0356311

Genes (4): RcHm_v2.0_Chr6g0280961, RcHm_v2.0_Chr2g0094161, RcHm_v2.0_Chr2g0144621, RcHm_v2.0_Chr1g0356311

Pathway name: L-threonine biosynthesis

Identifier: HOMOSER-THRESYN-PWY
Pathway class: L-threonine Biosynthesis
Part of: superpathway of L-threonine biosynthesis; superpathway of L-isoleucine biosynthesis I; superpathway of L-lysine, L-threonine and L-methionine biosynthesis II
Linked pathways: L-threonine -> L-isoleucine biosynthesis I (from threonine); L-homoserine -> L-homoserine biosynthesis
Evidence in the reference record: experimental

Summary (from the reference record of this pathway):
General Background: The amino-acid L-aspartate is central to the synthesis of several other amino-acids (see superpathway of lysine, threonine and methionine biosynthesis II), amongst those is L-threonine. Although the pathway presented here starts from L-homoserine, the branch point in aspartate metabolism leading to threonine is O-phospho-L-homoserine. The conversion of L-homoserine into L-threonine involves two enzymes: homoserine kinase and threonine synthase. Both of these steps are catalyzed in the chloroplast.
